Organism: Lolium perenne
Source: MapMan bin assignment (PLAZA 5.0)

Ring Complex (6):
V3.Lp_chr1_0G4040, V3.Lp_chr2_0G17652, V3.Lp_chr2_0G19392, V3.Lp_chr3_0G16902, V3.Lp_chr5_0G13802, V3.Lp_chr5_0G1450

Augmin Ring Complex recruiting complex (7):
V3.Lp_chr5_0G6162, V3.Lp_chr5_0G12304, V3.Lp_chr2_0G10870, V3.Lp_chr6_0G1940, V3.Lp_chr7_0.1G1608, V3.Lp_chr7_0.1G6518, V3.Lp_chr3_0G20516

CCT-interacting folding cofactor (1):
V3.Lp_chr4_0G14838

MapMan bin: Cytoskeleton organisation > microtubular network > microtubule Tubulin heterodimer formation
Identifier: 20.1.2
Parent bin: Cytoskeleton organisation > microtubular network
Child terms with annotated genes: Cytoskeleton organisation > microtubular network > microtubule Tubulin heterodimer formation > gamma-Tubulin Ring Complex (gamma-TuRC) (6); Cytoskeleton organisation > microtubular network > microtubule Tubulin heterodimer formation > Augmin gamma-Tubulin Ring Complex recruiting complex (7); Cytoskeleton organisation > microtubular network > microtubule Tubulin heterodimer formation > CCT-interacting tubulin folding cofactor (PLP3) (1)
